Organism: Natronogracilivirga saccharolytica. Proteins placed by automatic annotation (unreviewed entries).

Member: phosphoenolpyruvate carboxykinase (GTP) (EC 4.1.1.32). Genes: pckG (NATSA_02100, A0A8J7UUH4)
  oxaloacetate + GTP = phosphoenolpyruvate + GDP + CO2 [RHEA:10388]
Member: glucose-6-phosphate isomerase (EC 5.3.1.9). Genes: pgi (NATSA_07410, A0A8J7UTD1)
  alpha-D-glucose 6-phosphate = beta-D-fructose 6-phosphate [RHEA:11816]
Member: triose-phosphate isomerase (EC 5.3.1.1). Genes: tpiA (NATSA_07785, A0A8J7UUM4)
  D-glyceraldehyde 3-phosphate = dihydroxyacetone phosphate [RHEA:18585]

Pathway: gluconeogenesis (carbohydrate biosynthesis) in Natronogracilivirga saccharolytica.
